One subsystem of KBase model GCF_000263735.1, a genome-scale metabolic model of Pyrococcus sp. ST04: 4 reactions and 2 genes.
The model file names no subsystems; reactions are grouped by the subsystem or pathway that their identifiers have in BiGG, VMH, KEGG or MetaCyc, so a group may be only a fragment of its pathway.

1. alpha,alpha-Trehalose:orthophosphate beta-D-glucosyltransferase, EC 2.4.1.64
   Phosphate + TRHL <-> D-Glucose + beta-D-Glucose 1-phosphate  (cytosol)
   Genes: PY04_RS07865

2. Maltose:phosphate 1-beta-D-glucosyltransferase, EC 2.4.1.8
   Phosphate + Maltose <-> D-Glucose + beta-D-Glucose 1-phosphate  (cytosol)
   Genes: PY04_RS07865

3. cellobiose glucohydrolase, EC 3.2.1.21
   H2O + CELB -> 2 beta-D-Glucose  (cytosol)
   Genes: bgaS [PY04_RS02860]

4. cellobiose glucohydrolase, EC 3.2.1.21, 3.2.1.74
   H2O + CELB -> 2 D-Glucose  (cytosol)
   Genes: bgaS [PY04_RS02860]

Genes: PY04_RS07865, bgaS

Subsystem: Starch and sucrose metabolism